# Polyketide sugar unit biosynthesis - Leptotrichia mesophila
KEGG pathway lmes00523
Organism: Leptotrichia mesophila (Prokaryotes > Bacteria > Fusobacteriota > Leptotrichia)
Derived from the reference map by orthology, which does not show that the pathway is active here.
Only part of this genome's gene assignments is listed here.
Class: Metabolism > Metabolism of terpenoids and polyketides

dTDP-L-Rha biosynthesis, Glc-1P => dTDP-L-Rha (module M00793, complete in this genome):
1. D-Glucose 1-phosphate => dTDP-glucose. dTTP + D-Glucose 1-phosphate <=> Diphosphate + dTDP-glucose (R02328, EC 2.7.7.24). Catalysed by glucose-1-phosphate thymidylyltransferase: rfbA (AB8B23_00280).
2. dTDP-glucose => dTDP-4-oxo-6-deoxy-D-glucose. Reaction R06513.
3. dTDP-4-oxo-6-deoxy-D-glucose <=> dTDP-4-dehydro-beta-L-rhamnose (R06514, EC 5.1.3.13). Catalysed by dTDP-4-dehydrorhamnose 3,5-epimerase: rfbC (AB8B23_00905).
4. dTDP-4-dehydro-beta-L-rhamnose => dTDP-L-rhamnose. dTDP-L-rhamnose + NADP+ <=> dTDP-4-dehydro-beta-L-rhamnose + NADPH + H+ (R02777, EC 1.1.1.133). Catalysed by dTDP-4-dehydrorhamnose reductase: rfbD (AB8B23_00365).

Modules complete in this genome:
* dTDP-L-Rha biosynthesis, Glc-1P => dTDP-L-Rha (M00793)
